A KEGG organism pathway
Organism: Corynebacterium renale (Prokaryotes > Bacteria > Actinomycetota > Corynebacterium)
Derived from the reference map by orthology, which does not show that the pathway is active here.

Reaction sequence 1
Step 1: D-Glucose 1-phosphate => dTDP-glucose. dTTP + D-Glucose 1-phosphate <=> Diphosphate + dTDP-glucose (R02328, EC 2.7.7.24). Catalysed by glucose-1-phosphate thymidylyltransferase: rmlA (NCTC7448_01171).
Step 2: dTDP-glucose => dTDP-4-oxo-6-deoxy-D-glucose. dTDP-glucose <=> dTDP-4-oxo-6-deoxy-D-glucose + H2O (R06513, EC 4.2.1.46). Catalysed by dTDP-glucose 4,6-dehydratase: rmlB (NCTC7448_01165).
Step 3: dTDP-4-oxo-6-deoxy-D-glucose <=> dTDP-4-dehydro-beta-L-rhamnose (R06514, EC 5.1.3.13). Catalysed by dTDP-4-dehydrorhamnose 3,5-epimerase: rmlC (NCTC7448_01170).
Step 4: dTDP-4-dehydro-beta-L-rhamnose => dTDP-L-rhamnose. dTDP-L-rhamnose + NADP+ <=> dTDP-4-dehydro-beta-L-rhamnose + NADPH + H+ (R02777, EC 1.1.1.133). Catalysed by dTDP-4-dehydrorhamnose reductase: rmlD (NCTC7448_01373).

Compounds on the reference map, across all species
D-Glucose 1-phosphate; dTDP-4-dehydro-beta-L-rhamnose; dTDP-glucose; dTDP-6-deoxy-beta-L-talose; dTDP-L-rhamnose; dTDP-4-amino-4,6-dideoxy-D-glucose; dTDP-D-glucuronate; dTDP-3,4-dioxo-2,6-dideoxy-D-glucose; dTDP-D-fucose; dTDP-4-dimethylamino-4,6-dideoxy-5-C-methyl-D-allose; dTDP-4-oxo-5-C-methyl-L-rhamnose; dTDP-4-amino-4,6-dideoxy-5-C-methyl-D-allose; dTDP-4-oxo-6-deoxy-D-glucose; dTDP-3-oxo-6-deoxy-D-glucose; dTDP-3-oxo-4,6-dideoxy-D-glucose; dTDP-3-amino-3,4,6-trideoxy-D-glucose; dTDP-D-desosamine; dTDP-6-deoxy-D-allose; dTDP-3-methyl-4-oxo-2,6-dideoxy-L-allose; dTDP-L-mycarose; Maltol; dTDP-L-megosamine; dTDP-L-olivose; dTDP-L-oleandrose; dTDP-4-oxo-2,6-dideoxy-D-glucose; dTDP-3-amino-3,6-dideoxy-D-glucose; dTDP-4-oxo-6-deoxy-D-allose; dTDP-4-oxo-2,6-dideoxy-L-mannose; dTDP-4-oxo-2,6-dideoxy-D-allose; dTDP-D-mycaminose; dTDP-3-amino-2,3,6-trideoxy-4-keto-D-glucose; dTDP-5-dimethyl-L-lyxose; dTDP-3-oxo-2,6-dideoxy-D-glucose; dTDP-2,6-dideoxy-D-kanosamine; dTDP-D-angolosamine; dTDP-4-oxo-2,3,6-trideoxy-D-glucose; dTDP-4-amino-2,3,4,6-tetradeoxy-D-glucose; dTDP-D-forosamine; dTDP-3-methyl-4-oxo-2,6-dideoxy-D-glucose; dTDP-3-amino-3,6-dideoxy-alpha-D-galactopyranose; dTDP-3-dimethylamino-3,6-dideoxy-alpha-D-galactopyranose; dTDP-3-dehydro-6-deoxy-alpha-D-galactopyranose; dTDP-3-acetamido-3,6-dideoxy-alpha-D-galactopyranose; dTDP-alpha-D-fucofuranose; dTDP-3-O-methyl-4-oxo-2,6-dideoxy-L-mannose; dTDP-3-N,N-dimethylamino-2,3,6-trideoxy-4-keto-D-glucose; dTDP-3-N,N-dimethylamino-4-oxo-2,3,6-trideoxy-L-allose; dTDP-4-hydroxyamino-4,6-dideoxy-alpha-D-glucose; dTDP-4-deoxy-4-thio-alpha-D-digitoxose; dTDP-3-O-methyl-beta-L-rhamnose; dTDP-4-oxo-alpha-D-xylose; dTDP-4-oxo-2-deoxy-alpha-D-pentos-2-ene; dTDP-4-oxo-2-deoxy-beta-L-xylose; dTDP-4-amino-2,4-dideoxy-beta-L-xylose; dTDP-4-methylamino-2,4-dideoxy-beta-L-xylose; dTDP-4-ethylamino-3-O-methyl-2,4-dideoxy-L-threo-pentopyranose; dTDP-3-methyl-4-oxo-alpha-D-ribopyranose; dTDP-madurosamine

The pathway described above: Polyketide sugar unit biosynthesis - Corynebacterium renale
KEGG pathway crl00523
Class: Metabolism > Metabolism of terpenoids and polyketides

Modules complete in this genome
- dTDP-L-Rha biosynthesis, Glc-1P => dTDP-L-Rha (M00793)

Related pathways
- Novobiocin biosynthesis; Amino sugar and nucleotide sugar metabolism; Streptomycin biosynthesis
